Biotin biosynthesis in Parvularcula bermudensis HTCC2503

Genome GCF_000152825.2 (Alphaproteobacteria); 3 of 8 orthologous groups present.

- UbiE, Ubiquinone/menaquinone biosynthesis C-methylase UbiE/MenG (COG2226): PB2503_RS01855 (WP_013299515.1, 333 aa), PB2503_RS02340 (WP_013299612.1, 257 aa), PB2503_RS04150 (WP_013299972.1, 260 aa), PB2503_RS08245 (WP_049781997.1, 361 aa), PB2503_RS12375 (WP_013301593.1, 287 aa), PB2503_RS13505 (WP_013301830.1, 222 aa)
- BioF, 7-keto-8-aminopelargonate synthetase (COG0156; EC 2.3.1.47): PB2503_RS04550 (WP_013300055.1, 422 aa), PB2503_RS04580 (WP_013300061.1, 470 aa), PB2503_RS12165 (WP_013301552.1, 396 aa)
  6-carboxyhexanoyl-[ACP] + L-alanine + H(+) = (8S)-8-amino-7-oxononanoate + holo-[ACP] + CO2
- BirA2, Biotin-protein ligase (COG0340; EC 6.3.4.15): PB2503_RS11240 (WP_013301377.1, 258 aa)
  biotin + L-lysyl-[protein] + ATP = N(6)-biotinyl-L-lysyl-[protein] + AMP + diphosphate + H(+)
Not found in this genome: CypX (COG2124), BioW (COG1424), BioA (COG0161), BioD (COG0132), BioB (COG0502)
